Organism: Salinomyces thailandicus. Proteins placed by automatic annotation (unreviewed entries).

Other members. Genes: B0A50_03617 (A0A4U0U3J0)

Pathway: S-adenosylmethioninamine biosynthesis (amine and polyamine biosynthesis) in Salinomyces thailandicus.
